EMBL GEMs Corynebacterium testudinoris DSM 44614: 4 hydroxyphenylacetate catabolism
Organism: Corynebacterium testudinoris DSM 44614
8 reactions and 7 genes.
The model file names no subsystems; reactions are grouped by the subsystem or pathway that their identifiers have in BiGG, VMH, KEGG or MetaCyc, so a group may be only a fragment of its pathway.

1. 4 hydroxyphenylacetate 3 monooxygenase FADH2, EC 1.14.14.9
   FADH2 + O2 + 4-Hydroxyphenylacetate → FAD + H2O + 3-4-Dihydroxyphenylacetate  (cytosol)
   Genes: WP_047253569.1

2. 3 4 dihydroxyphenylacetate 2 3 dioxygenase, EC 1.13.11.15
   O2 + 3-4-Dihydroxyphenylacetate → H+ + 2-Hydroxy-5-carboxymethylmuconate-Semialdehyde  (cytosol)

3. 4 carboxy 2 hydroxymuconate 6 semialdehyde dehydrogenase, EC 1.2.1.60
   H2O + NAD+ + 2-Hydroxy-5-carboxymethylmuconate-Semialdehyde → 2 H+ + NADH + 5-Carboxymethyl-2-hydroxymuconate  (cytosol)
   Genes: WP_047252131.1

4. 5 carboxymethyl 2 hydroxymuconate delta isomerase, EC 5.3.3.10
   5-Carboxymethyl-2-hydroxymuconate → 5-Carboxy-2-oxohept-3-enedioate  (cytosol)

5. 5 carboxy 2 oxohept 3 enedioate decarboxylation
   H+ + 5-Carboxy-2-oxohept-3-enedioate → CO2 + 2-Hydroxyhepta-2-4-dienedioate  (cytosol)
   Genes: WP_047252129.1 or WP_047252660.1

6. 2hh24dd hydratase
   H2O + 2-Hydroxyhepta-2-4-dienedioate → 4-Hydroxy-2-ketopimelate  (cytosol)
   Genes: WP_047252133.1

7. 4h2kpi Lyase, EC 4.1.2.52
   4-Hydroxy-2-ketopimelate → Pyruvate + Succinic semialdehyde  (cytosol)
   Genes: WP_047252134.1

8. 4 hydroxyphenylacetate 3 monooxygenase nadh, EC 1.14.14.9
   H+ + NADH + O2 + 4-Hydroxyphenylacetate → H2O + NAD+ + 3-4-Dihydroxyphenylacetate  (cytosol)
   Genes: WP_047253043.1 or WP_047253569.1

Genes: WP_047252133.1, WP_047252134.1, WP_047253569.1, WP_047252131.1, WP_047253043.1, WP_047252129.1, WP_047252660.1